A KEGG organism pathway
Organism: Panthera leo (lion) (Eukaryotes > Animals > Mammals > Carnivora)
Derived from the reference map by orthology, which does not show that the pathway is active here.

Genes
* POLR1A (122216286): DNA-directed RNA polymerase I subunit RPA1 [K02999; EC 2.7.7.6]
* POLR1H (122219316): DNA-directed RNA polymerase I subunit RPA12 [K03000]
* POLR1B (122216333): DNA-directed RNA polymerase I subunit RPA2 [K03002; EC 2.7.7.6]
* POLR1F (122208559): DNA-directed RNA polymerase I subunit RPA43 [K03004]
* POLR1E (122205474): DNA-directed RNA polymerase I subunit RPA49 [K03005]
* POLR2A (122206168): DNA-directed RNA polymerase II subunit RPB1 [K03006; EC 2.7.7.6]
* POLR2L (122200601): DNA-directed RNA polymerases I, II, and III subunit RPABC5 [K03007]
* POLR2J (122209394): DNA-directed RNA polymerase II subunit RPB11 [K03008]
* POLR2K (122210474): DNA-directed RNA polymerases I, II, and III subunit RPABC4 [K03009]
* POLR2B (122218198): DNA-directed RNA polymerase II subunit RPB2 [K03010; EC 2.7.7.6]
* POLR2C (122208420): DNA-directed RNA polymerase II subunit RPB3 [K03011]
* POLR2D (122228767): DNA-directed RNA polymerase II subunit RPB4 [K03012]
* POLR2E (122213669): DNA-directed RNA polymerases I, II, and III subunit RPABC1 [K03013]
* POLR2F (122225121): DNA-directed RNA polymerases I, II, and III subunit RPABC2 [K03014]
* POLR2G (122199698): DNA-directed RNA polymerase II subunit RPB7 [K03015]
* POLR2H (122198889): DNA-directed RNA polymerases I, II, and III subunit RPABC3 [K03016]
* POLR2I (122208255): DNA-directed RNA polymerase II subunit RPB9 [K03017]
* POLR3A (122201780): DNA-directed RNA polymerase III subunit RPC1 [K03018; EC 2.7.7.6]
* POLR3K (122210038): DNA-directed RNA polymerase III subunit RPC11 [K03019]
* 122220318: DNA-directed RNA polymerases I and III subunit RPAC2 [K03020]
* POLR3B (122225035): DNA-directed RNA polymerase III subunit RPC2 [K03021; EC 2.7.7.6]
* POLR3H (122225180): DNA-directed RNA polymerase III subunit RPC8 [K03022]
* POLR3C (122228587): DNA-directed RNA polymerase III subunit RPC3 [K03023]
* POLR3G (122222593): DNA-directed RNA polymerase III subunit RPC7 [K03024]
* POLR3GL (122228601): DNA-directed RNA polymerase III subunit RPC7 [K03024]
* POLR3F (122215853): DNA-directed RNA polymerase III subunit RPC6 [K03025]
* POLR3D (122216879): DNA-directed RNA polymerase III subunit RPC4 [K03026]
* POLR1C (122219950): DNA-directed RNA polymerases I and III subunit RPAC1 [K03027]
* POLR3E (122209678): DNA-directed RNA polymerase III subunit RPC5 [K14721]
* POLR2M (122221988): DNA-directed RNA polymerase II subunit GRINL1A [K21987]
* CRCP (122209662): DNA-directed RNA polymerase III subunit RPC9 [K25304]
* POLR1G (122208342): DNA-directed RNA polymerase I subunit RPA34 [K25436]

This pathway is RNA polymerase - Panthera leo (lion).
KEGG pathway plez03020
Class: Genetic Information Processing > Transcription
